Ubiquinone and other terpenoid-quinone biosynthesis - Modestobacter sp. L9-4
KEGG pathway mom00130
Organism: Modestobacter sp. L9-4 (Prokaryotes > Bacteria > Actinomycetota > Modestobacter)
Projected from a reference pathway through KEGG orthologs, so not all of it need apply to this organism.
Only part of this genome's gene assignments is listed here.
Class: Metabolism > Metabolism of cofactors and vitamins

[Reactions]
* Chorismate <=> Isochorismate (R01717, EC 5.4.4.2). Catalysed by menaquinone-specific isochorismate synthase: KUM42_07555.
* Isochorismate => 2-Succinyl-5-enolpyruvyl-6-hydroxy-3-cyclohexene-1-carboxylate. Isochorismate + 2-Oxoglutarate <=> 2-Succinyl-5-enolpyruvyl-6-hydroxy-3-cyclohexene-1-carboxylate + CO2 (R08165, EC 2.2.1.9). Catalysed by 2-succinyl-5-enolpyruvyl-6-hydroxy-3-cyclohexene-1-carboxylate synthase: menD (KUM42_07565).
* 2-Succinylbenzoate => 2-Succinylbenzoyl-CoA. ATP + 2-Succinylbenzoate + CoA <=> AMP + Diphosphate + 2-Succinylbenzoyl-CoA (R04030, EC 6.2.1.26). Catalysed by o-succinylbenzoate---CoA ligase: menE (KUM42_07585).
* Phylloquinone => Phylloquinol. Phylloquinone + NADH + H+ <=> Phylloquinol + NAD+ (R03816, EC 1.6.5.2). Catalysed by NAD(P)H dehydrogenase (quinone): wrbA (KUM42_00390).
* Menaquinone => Menaquinol. Menaquinone + H+ + NADH <=> Menaquinol + NAD+ (R02964, EC 1.6.5.2). Catalysed by NAD(P)H dehydrogenase (quinone): wrbA.
